MapMan bin: Protein homeostasis > protein quality control > smallHsp holdase chaperone activities > class-M-I protein
Species: Oryza sativa ssp. indica
Database: MapMan bin assignment (PLAZA 5.0)
Identifier: 19.1.8.8
Parent bin: Protein homeostasis > protein quality control > smallHsp holdase chaperone activities

Genes assigned to this bin (2):
- OsR498G0204807700.01
- OsR498G0611870000.01
